A KEGG organism pathway
Organism: Lonchura striata (white-rumped munia) (Eukaryotes > Animals > Birds > Passeriformes)
Projected from a reference pathway through KEGG orthologs, so not all of it need apply to this organism.

Reaction sequence 1
(1) Dolichyl phosphate => N-Acetyl-D-glucosaminyldiphosphodolichol. UDP-N-acetyl-alpha-D-glucosamine + Dolichyl phosphate <=> UMP + N-Acetyl-D-glucosaminyldiphosphodolichol (R05969, EC 2.7.8.15). Catalysed by UDP-N-acetylglucosamine--dolichyl-phosphate N-acetylglucosaminephosphotransferase: DPAGT1 (110470440).
(2) N-Acetyl-D-glucosaminyldiphosphodolichol => N,N'-Chitobiosyldiphosphodolichol. UDP-N-acetyl-D-glucosamine + N-Acetyl-D-glucosaminyldiphosphodolichol <=> UDP + N,N'-Chitobiosyldiphosphodolichol (R05970, EC 2.4.1.141). Catalysed by beta-1,4-N-acetylglucosaminyltransferase: 110467901, 116183114; beta-1,4-N-acetylglucosaminyltransferase: ALG14 (110468093).
(3) N,N'-Chitobiosyldiphosphodolichol => (GlcNAc)2 (Man)1 (PP-Dol)1. GDP-D-mannose + N,N'-Chitobiosyldiphosphodolichol <=> GDP + G00003 (R05972, EC 2.4.1.142). Catalysed by beta-1,4-mannosyltransferase: ALG1 (110470213).
(4) (GlcNAc)2 (Man)1 (PP-Dol)1 => (GlcNAc)2 (Man)2 (PP-Dol)1. GDP-D-mannose + G00003 <=> GDP + G00004 (R05973, EC 2.4.1.132). Catalysed by alpha-1,3/alpha-1,6-mannosyltransferase: ALG2 (110469741).
(5) (GlcNAc)2 (Man)2 (PP-Dol)1 => (GlcNAc)2 (Man)3 (PP-Dol)1. GDP-D-mannose + G00004 <=> GDP + G00005 (R06238, EC 2.4.1.257). Catalysed by alpha-1,3/alpha-1,6-mannosyltransferase: ALG2.
(6) (GlcNAc)2 (Man)3 (PP-Dol)1 => (GlcNAc)2 (Man)4 (PP-Dol)1. G00005 + GDP-D-mannose <=> G10526 + GDP (R06127, EC 2.4.1.131). Catalysed by alpha-1,2-mannosyltransferase: ALG11 (110468589).
(7) (GlcNAc)2 (Man)4 (PP-Dol)1 => (GlcNAc)2 (Man)5 (PP-Dol)1. G10526 + GDP-D-mannose <=> G00006 + GDP (R06128, EC 2.4.1.131). Catalysed by alpha-1,2-mannosyltransferase: ALG11.
(8) (GlcNAc)2 (Man)5 (PP-Dol)1 => (GlcNAc)2 (Man)6 (PP-Dol)1. Dolichyl phosphate D-mannose + G00006 <=> Dolichyl phosphate + G10595 (R06258, EC 2.4.1.258). Catalysed by alpha-1,3-mannosyltransferase: ALG3 (110477428).
(9) (GlcNAc)2 (Man)6 (PP-Dol)1 => (GlcNAc)2 (Man)7 (PP-Dol)1. Dolichyl phosphate D-mannose + G10595 <=> Dolichyl phosphate + G10596 (R06259, EC 2.4.1.259). Catalysed by alpha-1,2-mannosyltransferase: ALG9 (110470400).
(10) (GlcNAc)2 (Man)7 (PP-Dol)1 => (GlcNAc)2 (Man)8 (PP-Dol)1. Dolichyl phosphate D-mannose + G10596 <=> Dolichyl phosphate + G10597 (R06260, EC 2.4.1.260). Catalysed by alpha-1,6-mannosyltransferase: ALG12 (110484518).
(11) (GlcNAc)2 (Man)8 (PP-Dol)1 => (GlcNAc)2 (Man)9 (PP-Dol)1. Dolichyl phosphate D-mannose + G10597 <=> Dolichyl phosphate + G00007 (R06261, EC 2.4.1.261). Catalysed by alpha-1,2-mannosyltransferase: ALG9.
(12) From the substrate of step 1: Dolichyl phosphate => Dolichyl beta-D-glucosyl phosphate. UDP-glucose + Dolichyl phosphate <=> UDP + Dolichyl beta-D-glucosyl phosphate (R01005, EC 2.4.1.117). Catalysed by dolichyl-phosphate beta-glucosyltransferase: ALG5 (110476727).
(13) Dolichyl beta-D-glucosyl phosphate + (GlcNAc)2 (Man)9 (PP-Dol)1 => (Glc)1 (GlcNAc)2 (Man)9 (PP-Dol)1. Dolichyl D-glucosyl phosphate + G00007 <=> Dolichyl phosphate + G10598 (R06262, EC 2.4.1.267). Catalysed by alpha-1,3-glucosyltransferase: ALG6 (110474481).
(14) (Glc)1 (GlcNAc)2 (Man)9 (PP-Dol)1 => (Glc)2 (GlcNAc)2 (Man)9 (PP-Dol)1. Dolichyl D-glucosyl phosphate + G10598 <=> Dolichyl phosphate + G10599 (R06263, EC 2.4.1.265). Catalysed by alpha-1,3-glucosyltransferase: ALG8 (110472299).
(15) (Glc)2 (GlcNAc)2 (Man)9 (PP-Dol)1 => (Glc)3 (GlcNAc)2 (Man)9 (PP-Dol)1. Dolichyl D-glucosyl phosphate + G10599 <=> Dolichyl phosphate + G00008 (R06264, EC 2.4.1.256). Catalysed by alpha-1,2-glucosyltransferase: ALG10 (110467627).

Reaction sequence 2
(1) (GlcNAc)3 (Man)5 (Asn)1 => (GlcNAc)3 (Man)3 (Asn)1. G00013 + 2 H2O <=> G00014 + 2 alpha-D-Mannose (R05984, EC 3.2.1.114). Catalysed by alpha-mannosidase II: MAN2A1 (110467593), MAN2A2 (110476670).
(2) (GlcNAc)3 (Man)3 (Asn)1 => (GlcNAc)4 (Man)3 (Asn)1. UDP-N-acetyl-D-glucosamine + G00014 <=> UDP + G00015 (R05985, EC 2.4.1.143). Catalysed by alpha-1,6-mannosyl-glycoprotein beta-1,2-N-acetylglucosaminyltransferase: MGAT2 (110473487).
(3) (GlcNAc)4 (Man)3 (Asn)1 => (GlcNAc)5 (Man)3 (Asn)1. UDP-N-acetyl-D-glucosamine + G00015 <=> UDP + G00019 (R05986, EC 2.4.1.144). Catalysed by beta-1,4-mannosyl-glycoprotein beta-1,4-N-acetylglucosaminyltransferase: MGAT3 (110483858).
(4) From the product of step 2: (GlcNAc)4 (Man)3 (Asn)1 => (GlcNAc)5 (Man)3 (Asn)1. UDP-N-acetyl-D-glucosamine + G00015 <=> UDP + G00020 (R05987, EC 2.4.1.145). Catalysed by alpha-1,3-mannosylglycoprotein beta-1,4-N-acetylglucosaminyltransferase A/B: MGAT4D (110468520), MGAT4A (110479397), MGAT4B (110482720).
(5) (GlcNAc)5 (Man)3 (Asn)1 => (GlcNAc)6 (Man)3 (Asn)1. UDP-N-acetyl-D-glucosamine + G00020 <=> UDP + G00021 (R05991, EC 2.4.1.155). Catalysed by alpha-1,3(6)-mannosylglycoprotein beta-1,6-N-acetyl-glucosaminyltransferase: MGAT5 (110480631); mannosyl alpha-1,6-glycoprotein beta-1,6-N-acetyl-glucosaminyltransferase, isozyme B: MGAT5B (110479607).
(6) (GlcNAc)6 (Man)3 (Asn)1 => (GlcNAc)7 (Man)3 (Asn)1. UDP-N-acetyl-D-glucosamine + G00021 <=> UDP + G00022 (R05992, EC 2.4.1.201). Catalysed by alpha-1,3-mannosylglycoprotein beta-1,4-N-acetylglucosaminyltransferase C: 110469164, MGAT4C (110469371).
(7) From the product of step 2: (GlcNAc)4 (Man)3 (Asn)1 => Core fucose. GDP-L-fucose + G00015 <=> GDP + Core fucose (R05988, EC 2.4.1.68). Catalysed by glycoprotein 6-alpha-L-fucosyltransferase: FUT8 (110472044).
(8) Core fucose => (Gal)2 (GlcNAc)4 (LFuc)1 (Man)3 (Asn)1. 2 UDP-D-galactose + Core fucose <=> 2 UDP + G00017 (R05989, EC 2.4.1.38). Catalysed by beta-1,4-galactosyltransferase 1: B4GALT1 (110474049); beta-1,4-galactosyltransferase 2: B4GALT2 (110469509); beta-1,4-galactosyltransferase 3: B4GALT3 (110479050), 110480886.
(9) (Gal)2 (GlcNAc)4 (LFuc)1 (Man)3 (Asn)1 => DS 3. 2 CMP-N-acetylneuraminate + G00017 <=> 2 CMP + DS 3 (R05990, EC 2.4.3.1). Catalysed by beta-galactoside alpha-2,6-sialyltransferase (sialyltransferase 1): ST6GAL1 (110484834).

Reaction sequence 3
(1) (Glc)3 (GlcNAc)2 (Man)9 (Asn)1 => (Glc)2 (GlcNAc)2 (Man)9 (Asn)1. H2O + G00009 <=> beta-D-Glucose + G00171 (R05979, EC 3.2.1.106). Catalysed by mannosyl-oligosaccharide glucosidase: MOGS (110468700).
(2) (Glc)2 (GlcNAc)2 (Man)9 (Asn)1 => (Glc)1 (GlcNAc)2 (Man)9 (Asn)1. H2O + G00171 <=> D-Glucose + G00010 (R05980, EC 3.2.1.207). Catalysed by mannosyl-oligosaccharide alpha-1,3-glucosidase: GANAB (110478864).
(3) (Glc)1 (GlcNAc)2 (Man)9 (Asn)1 => (GlcNAc)2 (Man)9 (Asn)1. H2O + G00010 <=> D-Glucose + G00011 (R05981, EC 3.2.1.207). Catalysed by mannosyl-oligosaccharide alpha-1,3-glucosidase: GANAB.
(4) (GlcNAc)2 (Man)9 (Asn)1 => (GlcNAc)2 (Man)8 (Asn)1. H2O + G00011 <=> D-Mannose + G10694 (R06722, EC 3.2.1.209). Catalysed by endoplasmic reticulum Man9GlcNAc2 1,2-alpha-mannosidase: MAN1B1 (110472180).
(5) (GlcNAc)2 (Man)8 (Asn)1 => (GlcNAc)2 (Man)5 (Asn)1. G10694 + 3 H2O <=> G00012 + 3 D-Mannose (R12479, EC 3.2.1.113). Catalysed by mannosyl-oligosaccharide alpha-1,2-mannosidase: MAN1C1 (110472867), MAN1A1 (110479685), MAN1A2 (110480834).

Further reactions
* (Glc)3 (GlcNAc)2 (Man)9 (PP-Dol)1 + Protein asparagine => Dolichyl diphosphate + (Glc)3 (GlcNAc)2 (Man)9 (Asn)1. Protein asparagine + G00008 <=> Dolichyl diphosphate + G00009 (R05976, EC 2.4.99.18). Catalysed by dolichyl-diphosphooligosaccharide---protein glycosyltransferase subunit 4: OST4 (110478499); dolichyl-diphosphooligosaccharide---protein glycosyltransferase: STT3A (110468151), STT3B (110468203); dolichyl-diphosphooligosaccharide---protein glycosyltransferase subunit 1 (ribophorin I): RPN1 (110471524); dolichyl-diphosphooligosaccharide---protein glycosyltransferase subunit 2 (ribophorin II): RPN2 (110469277); dolichyl-diphosphooligosaccharide---protein glycosyltransferase subunit DAD1/OST2: DAD1 (110480575); dolichyl-diphosphooligosaccharide---protein glycosyltransferase subunit DDOST/WBP1: DDOST (110474465); dolichyl-diphosphooligosaccharide---protein glycosyltransferase subunit MAGT1/TUSC3: MAGT1 (110467873), TUSC3 (110472854); oligosaccharyltransferase complex subunit OSTC: OSTC (110468003); transmembrane protein 258: TMEM258 (110467543); dolichyl-diphosphooligosaccharide--protein glycosyltransferase subunit KCP2: KRTCAP2 (110471495).
* Dolichol => Dolichyl phosphate. CTP + Dolichol <=> CDP + Dolichyl phosphate (R01018, EC 2.7.1.108). Catalysed by dolichol kinase: DOLK (110482291).
* GDP-mannose + Dolichyl phosphate => Dolichyl phosphate D-mannose. GDP-mannose + Dolichyl phosphate <=> GDP + Dolichyl phosphate D-mannose (R01009, EC 2.4.1.83). Catalysed by dolichol-phosphate mannosyltransferase: DPM1 (110472384); dolichol phosphate-mannose biosynthesis regulatory protein: DPM2 (110482246); dolichol-phosphate mannosyltransferase subunit 3: DPM3 (110471497).
* (GlcNAc)2 (Man)5 (Asn)1 => (GlcNAc)3 (Man)5 (Asn)1. UDP-N-acetyl-D-glucosamine + G00012 <=> UDP + G00013 (R05983, EC 2.4.1.101). Catalysed by alpha-1,3-mannosyl-glycoprotein beta-1,2-N-acetylglucosaminyltransferase: MGAT1 (110482925).
* Dolichyl diphosphate => Dolichyl phosphate. Dolichyl diphosphate + H2O <=> Dolichyl phosphate + Orthophosphate (R01004, EC 3.6.1.43). Catalysed by dolichyldiphosphatase: DOLPP1 (110482301).
* Polyprenol => Dolichol. Dolichol + NADP+ <=> Polyprenol + NADPH + H+ (R12299, EC 1.3.1.94). Catalysed by 3-oxo-5-alpha-steroid 4-dehydrogenase 3 / polyprenol reductase: SRD5A3 (110484867).
* Polyprenol => ditrans,polycis-Polyprenal. Polyprenol + NAD+ <=> ditrans,polycis-Polyprenal + NADH + H+ (R13402, EC 1.1.1.441). Catalysed by polyprenol dehydrogenase [NAD(P)H]: DHRSX (110479367).
* ditrans,polycis-Polyprenal => Dolichal. Dolichal + NADP+ <=> ditrans,polycis-Polyprenal + NADPH + H+ (R13444, EC 1.3.1.94). Catalysed by 3-oxo-5-alpha-steroid 4-dehydrogenase 3 / polyprenol reductase: SRD5A3.
* Dolichal => Dolichol. Dolichol + NADP+ <=> Dolichal + NADPH + H+ (R13403, EC 1.1.1.441). Catalysed by polyprenol dehydrogenase [NAD(P)H]: DHRSX.

Interactions and regulation (reference wiring, genes placed by orthology)
* Key: -> activation, -| inhibition, => induced expression, =| repressed expression, --- binding, -+- dissociation, ..> indirect effect, -/- lost interaction, ... state change.
* MAN1B1 is linked to MAN1C1/MAN1A1/MAN1A2 (relation type not given)
* MAN1C1/MAN1A1/MAN1A2 is linked to MGAT1 (relation type not given)

Other genes on the map
* ST6GAL2 (110478726): beta-galactoside alpha-2,6-sialyltransferase 2 isoform X1 [K00779; EC 2.4.3.1]

Name of this pathway: N-Glycan biosynthesis - Lonchura striata (white-rumped munia)
KEGG pathway lsr00510
Class: Metabolism > Glycan biosynthesis and metabolism

N-glycans or asparagine-linked glycans are major constituents of glycoproteins in eukaryotes. N-glycans are covalently attached to asparagine with the consensus sequence of Asn-X-Ser/Thr by an N-glycosidic bond, GlcNAc b1- Asn. Biosynthesis of N-glycans begins on the cytoplasmic face of the ER membrane with the transferase reaction of UDP-GlcNAc and the lipid-like precursor P-Dol (dolichol phosphate) to generate GlcNAc a1- PP-Dol. After sequential addition of monosaccharides by ALG glycosyltransferases, the N-glycan precursor is attached by the OST (oligosaccharyltransferase) complex to the polypeptide chain that is being synthesized and translocated through the ER membrane. The protein-bound N-glycan precursor is subsequently trimmed, extended, and modified in the ER and Golgi by a complex series of reactions catalyzed by membrane-bound glycosidases and glycosyltransferases. N-glycans thus synthesized are classified into three types: high-mannose type, complex type, and hybrid type. Defects in N-glycan biosynthesis lead to a variety of human diseases known as congenital disorders of glycosylation.

Modules complete in this genome
* N-glycan precursor biosynthesis (M00055)
* N-glycosylation by oligosaccharyltransferase (M00072)
* N-glycan precursor trimming (M00073)
* N-glycan biosynthesis, complex type (M00075)
